Organism: Paraneptunicella aestuarii NBU2194, genome GCF_019900845.1 (Gammaproteobacteria); 5 of 5 orthologous groups of one pathway present.

- GcvP1, Glycine cleavage system protein P (pyridoxal-binding), N-terminal domain (COG0403; EC 1.4.4.2): KIH87_RS13550 (WP_232358399.1, 965 aa)
- GcvP2, Glycine cleavage system protein P (pyridoxal-binding), C-terminal domain (COG1003; EC 1.4.4.2): KIH87_RS13550 (WP_232358399.1, 965 aa)
- GcvT, Glycine cleavage system protein T (aminomethyltransferase) (COG0404; EC 2.1.2.10): KIH87_RS13560 (WP_232358401.1, 359 aa)
- GcvH, Glycine cleavage system protein H (lipoate-binding) (COG0509): KIH87_RS13555 (WP_232358400.1, 129 aa)
- Lpd, Dihydrolipoyl dehydrogenase (COG1249; EC 1.8.1.4): KIH87_RS03020 (WP_232360066.1, 478 aa), KIH87_RS15360 (WP_232358731.1, 473 aa), KIH87_RS18895 (WP_232359404.1, 448 aa)

Pathway or system: Glycine cleavage.
